UDP-alpha-D-glucuronate biosynthesis in Streptomyces vietnamensis

Class: Nucleotide-sugar biosynthesis. Proteins placed by automatic annotation (unreviewed entries).

Sub-pathway: UDP-alpha-D-glucuronate from UDP-alpha-D-glucose
Step 1 of 1: UDP-glucose 6-dehydrogenase (EC 1.1.1.22). Genes: SVTN_14885 (A0A0B5I513)
  UDP-alpha-D-glucose + 2 NAD(+) + H2O = UDP-alpha-D-glucuronate + 2 NADH + 3 H(+) [RHEA:23596]
